One subsystem of 9785 (GEMsforTrophicLevels), a genome-scale metabolic model of Loxodonta africana: 66 reactions and 59 genes.

reaction | equation | compartment | EC | gene rule | PMID
Unspecific Monooxygenase | 2 H+ + O2 + testosterone => 19-hydroxytestosterone + H2O | cytosol | 1.14.14.1 | LOC100672903 or LOC100669426 or LOC100674617 or ENSLAFG00000011542 or LOC100670142 or ENSLAFG00000013189 or LOC100665901 or LOC100658393 or ENSLAFG00000022626 or ENSLAFG00000025597 or ENSLAFG00000025967 or LOC100666189 or ENSLAFG00000026641 or ENSLAFG00000027100 or ENSLAFG00000028408 or ENSLAFG00000028823 or LOC100677295 or ENSLAFG00000030083 or ENSLAFG00000030541 or ENSLAFG00000030928 | -
HMR_2030 | 19-hydroxytestosterone + 2 H+ + O2 => 19-oxo-testosterone + 2 H2O | cytosol | 1.14.14.1 | LOC100672903 or LOC100669426 or LOC100674617 or ENSLAFG00000011542 or LOC100670142 or ENSLAFG00000013189 or LOC100665901 or LOC100658393 or ENSLAFG00000022626 or ENSLAFG00000025597 or ENSLAFG00000025967 or LOC100666189 or ENSLAFG00000026641 or ENSLAFG00000027100 or ENSLAFG00000028408 or ENSLAFG00000028823 or LOC100677295 or ENSLAFG00000030083 or ENSLAFG00000030541 or ENSLAFG00000030928 | -
HMR_2031 | 19-oxo-testosterone + NADPH + O2 => estradiol-17beta + formate + H2O + NADP+ | cytosol | 1.14.14.1 | LOC100672903 or LOC100669426 or LOC100674617 or ENSLAFG00000011542 or LOC100670142 or ENSLAFG00000013189 or LOC100665901 or LOC100658393 or ENSLAFG00000022626 or ENSLAFG00000025597 or ENSLAFG00000025967 or LOC100666189 or ENSLAFG00000026641 or ENSLAFG00000027100 or ENSLAFG00000028408 or ENSLAFG00000028823 or LOC100677295 or ENSLAFG00000030083 or ENSLAFG00000030541 or ENSLAFG00000030928 | -
HMR_2042 | estradiol-17beta + H+ + NADPH + O2 => 2-hydroxyestradiol-17beta + H2O + NADP+ | cytosol | 1.14.14.1 | LOC100672903 or LOC100669426 or LOC100674617 or ENSLAFG00000011542 or LOC100670142 or ENSLAFG00000013189 or LOC100665901 or LOC100658393 or ENSLAFG00000022626 or ENSLAFG00000025597 or ENSLAFG00000025967 or LOC100666189 or ENSLAFG00000026641 or ENSLAFG00000027100 or ENSLAFG00000028408 or ENSLAFG00000028823 or LOC100677295 or ENSLAFG00000030083 or ENSLAFG00000030541 or ENSLAFG00000030928 | 9380738
HMR_2044 | 2-hydroxy-3-methoxy-17beta-estradiol + H+ + SAH <=> 2-hydroxyestradiol-17beta + SAM | cytosol | 2.1.1.6 | LRRC51 or TOMT or COMT | 9380738, 11559542
HMR_2045 | 2-hydroxyestradiol-17beta + SAM <=> 2-methoxyestradiol-17beta + H+ + SAH | cytosol | 2.1.1.6 | LRRC51 or TOMT or COMT | 11559542
HMR_2099 | 17beta-estradiol-2,3-semiquinone + 2 H2O <=> 2-hydroxyestradiol-17beta + H+ + H2O2 | cytosol | 1.11.1.7, 1.11.1.8, 1.11.2.2 | EPX or MPO or TPO or LPO or PRDX6 | -
HMR_2046 | estradiol-17beta + H+ + NADPH + O2 => 4-hydroxy-17beta-estradiol + H2O + NADP+ | cytosol | 1.14.13.67 | ENSLAFG00000025597 or LOC100677295 | 1449532, 9380738
HMR_2048 | 4-hydroxy-17beta-estradiol + SAM <=> 4-methoxy-17beta-estradiol + H+ + SAH | cytosol | 2.1.1.6 | LRRC51 or TOMT or COMT | 9380738, 11559542
Peroxidase | 17beta-estradiol-3,4-semiquinone + 2 H2O <=> 4-hydroxy-17beta-estradiol + H2O2 | cytosol | 1.11.1.7, 1.11.1.8, 1.11.2.2 | EPX or MPO or TPO or LPO or PRDX6 | -
HMR_2032 | 4-androstene-3,17-dione + 2 H+ + O2 => 19-hydroxyandrostenedione + H2O | cytosol | 1.14.14.1 | LOC100672903 or LOC100669426 or LOC100674617 or ENSLAFG00000011542 or LOC100670142 or ENSLAFG00000013189 or LOC100665901 or LOC100658393 or ENSLAFG00000022626 or ENSLAFG00000025597 or ENSLAFG00000025967 or LOC100666189 or ENSLAFG00000026641 or ENSLAFG00000027100 or ENSLAFG00000028408 or ENSLAFG00000028823 or LOC100677295 or ENSLAFG00000030083 or ENSLAFG00000030541 or ENSLAFG00000030928 | -
HMR_2033 | 19-hydroxyandrostenedione + 2 H+ + O2 => 19-oxoandrostenedione + 2 H2O | cytosol | 1.14.14.1 | LOC100672903 or LOC100669426 or LOC100674617 or ENSLAFG00000011542 or LOC100670142 or ENSLAFG00000013189 or LOC100665901 or LOC100658393 or ENSLAFG00000022626 or ENSLAFG00000025597 or ENSLAFG00000025967 or LOC100666189 or ENSLAFG00000026641 or ENSLAFG00000027100 or ENSLAFG00000028408 or ENSLAFG00000028823 or LOC100677295 or ENSLAFG00000030083 or ENSLAFG00000030541 or ENSLAFG00000030928 | -
HMR_2034 | 19-oxoandrostenedione + NADPH + O2 => estrone + formate + H2O + NADP+ | cytosol | 1.14.14.1 | LOC100672903 or LOC100669426 or LOC100674617 or ENSLAFG00000011542 or LOC100670142 or ENSLAFG00000013189 or LOC100665901 or LOC100658393 or ENSLAFG00000022626 or ENSLAFG00000025597 or ENSLAFG00000025967 or LOC100666189 or ENSLAFG00000026641 or ENSLAFG00000027100 or ENSLAFG00000028408 or ENSLAFG00000028823 or LOC100677295 or ENSLAFG00000030083 or ENSLAFG00000030541 or ENSLAFG00000030928 | -
HMR_2036 | estrone + H+ + NADPH => estradiol-17beta + NADP+ | cytosol | 1.1.1.62 | HSD17B2 or LOC100676343 or ENSLAFG00000003439 or HSD17B1 or LOC100657790 or HSD17B11 or HSD17B8 or ENSLAFG00000030798 | 19027824
HMR_2037 | estrone + PAPS => estrone 3-sulfate + H+ + PAP | cytosol | 2.8.2.4 | SULT1E1 or LOC104845733 or ENSLAFG00000028750 or ENSLAFG00000030225 | -
HMR_2038 | estrone 3-sulfate + H2O => estrone + H+ + sulfate | cytosol | 3.1.6.1, 3.1.6.2 | ENSLAFG00000015149 or LOC135229072 | -
HMR_2049 | estrone + H+ + NADPH + O2 => 4-hydroxyestrone + H2O + NADP+ | cytosol | 1.14.13.67 | ENSLAFG00000025597 or LOC100677295 | 9380738, 1449532
HMR_2052 | 4-hydroxyestrone + SAM <=> 4-methoxyestrone + H+ + SAH | cytosol | 2.1.1.6 | LRRC51 or TOMT or COMT | 9380738, 11559542
HMR_2076 | 4-hydroxyestrone + H+ + H2O2 <=> estrone-3,4-semiquinone + 2 H2O | cytosol | 1.11.1.7, 1.11.1.8, 1.11.2.2 | EPX or MPO or TPO or LPO or PRDX6 | -
HMR_2079 | estrone-3,4-semiquinone + O2 => estrone-3,4-quinone + H+ + O2- | cytosol | - | - | 9380738
HMR_2083 | 4-hydroxyestrone-2-S-glutathione <=> estrone-3,4-quinone + GSH | cytosol | 2.5.1.18 | LOC100659524 or MGST1 or LOC100672857 or MGST2 or GSTM3 or HPGDS or GSTZ1 or LOC100666638 or ENSLAFG00000012835 or LOC135230781 or GSTK1 or GSTP1 or LOC100675090 or ENSLAFG00000025910 or LOC100674860 or LOC100668813 or LOC100670040 | 9380738, 12119004
HMR_2068 | 2-hydroxyestrone-1-S-glutathione <=> estrone-2,3-quinone + GSH | cytosol | 2.5.1.18 | LOC100659524 or MGST1 or LOC100672857 or MGST2 or GSTM3 or HPGDS or GSTZ1 or LOC100666638 or ENSLAFG00000012835 or LOC135230781 or GSTK1 or GSTP1 or LOC100675090 or ENSLAFG00000025910 or LOC100674860 or LOC100668813 or LOC100670040 | 9380738, 12119004
HMR_2072 | 2-hydroxyestrone-4-S-glutathione <=> estrone-2,3-quinone + GSH | cytosol | 2.5.1.18 | LOC100659524 or MGST1 or LOC100672857 or MGST2 or GSTM3 or HPGDS or GSTZ1 or LOC100666638 or ENSLAFG00000012835 or LOC135230781 or GSTK1 or GSTP1 or LOC100675090 or ENSLAFG00000025910 or LOC100674860 or LOC100668813 or LOC100670040 | 9380738
HMR_2095 | 17beta-estradiol-3,4-quinone + GSH <=> 4-hydroxy-17beta-estradiol-2-S-glutathione | cytosol | 2.5.1.18 | LOC100659524 or MGST1 or LOC100672857 or MGST2 or GSTM3 or HPGDS or GSTZ1 or LOC100666638 or ENSLAFG00000012835 or LOC135230781 or GSTK1 or GSTP1 or LOC100675090 or ENSLAFG00000025910 or LOC100674860 or LOC100668813 or LOC100670040 | 12119004, 9380738
HMR_2106 | 17beta-estradiol-2,3-quinone + GSH <=> 2-hydroxy-17beta-estradiol-4-S-glutathione | cytosol | 2.5.1.18 | LOC100659524 or MGST1 or LOC100672857 or MGST2 or GSTM3 or HPGDS or GSTZ1 or LOC100666638 or ENSLAFG00000012835 or LOC135230781 or GSTK1 or GSTP1 or LOC100675090 or ENSLAFG00000025910 or LOC100674860 or LOC100668813 or LOC100670040 | 9705753
HMR_2110 | 17beta-estradiol-2,3-quinone + GSH <=> 2-hydroxy-17beta-estradiol-1-S-glutathione | cytosol | 2.5.1.18 | LOC100659524 or MGST1 or LOC100672857 or MGST2 or GSTM3 or HPGDS or GSTZ1 or LOC100666638 or ENSLAFG00000012835 or LOC135230781 or GSTK1 or GSTP1 or LOC100675090 or ENSLAFG00000025910 or LOC100674860 or LOC100668813 or LOC100670040 | 9380738
HMR_2053 | estrone + H+ + NADPH + O2 => 16alpha-hydroxyestrone + H2O + NADP+ | cytosol | 1.14.14.1 | LOC100672903 or LOC100669426 or LOC100674617 or ENSLAFG00000011542 or LOC100670142 or ENSLAFG00000013189 or LOC100665901 or LOC100658393 or ENSLAFG00000022626 or ENSLAFG00000025597 or ENSLAFG00000025967 or LOC100666189 or ENSLAFG00000026641 or ENSLAFG00000027100 or ENSLAFG00000028408 or ENSLAFG00000028823 or LOC100677295 or ENSLAFG00000030083 or ENSLAFG00000030541 or ENSLAFG00000030928 | 12038704, 10337002
HMR_2055 | estrone + H+ + NADPH + O2 => 2-hydroxyestrone + H2O + NADP+ | cytosol | 1.14.13.67 | ENSLAFG00000025597 or LOC100677295 | 9380738, 1449532
HMR_2058 | 2-hydroxyestrone + SAM <=> 2-methoxyestrone + H+ + SAH | cytosol | 2.1.1.6 | LRRC51 or TOMT or COMT | 11559542, 9380738
HMR_2060 | 2-hydroxy-3-methoxyestrone + H+ + SAH <=> 2-hydroxyestrone + SAM | cytosol | 2.1.1.6 | LRRC51 or TOMT or COMT | 9380738, 11559542
HMR_2061 | 2-hydroxyestrone + H+ + H2O2 <=> estrone-2,3-semiquinone + 2 H2O | cytosol | 1.11.1.7, 1.11.1.8, 1.11.2.2 | EPX or MPO or TPO or LPO or PRDX6 | -
HMR_2064 | estrone-2,3-semiquinone + O2 => estrone-2,3-quinone + H+ + O2- | cytosol | - | - | 9380738
HMR_2043 | estradiol-17beta + H+ + NADPH + O2 => 2-hydroxyestradiol-17beta + H2O + NADP+ | endoplasmic reticulum | 1.14.14.1 | LOC100672903 or LOC100669426 or LOC100674617 or ENSLAFG00000011542 or LOC100670142 or ENSLAFG00000013189 or LOC100665901 or LOC100658393 or ENSLAFG00000022626 or ENSLAFG00000025597 or ENSLAFG00000025967 or LOC100666189 or ENSLAFG00000026641 or ENSLAFG00000027100 or ENSLAFG00000028408 or ENSLAFG00000028823 or LOC100677295 or ENSLAFG00000030083 or ENSLAFG00000030541 or ENSLAFG00000030928 | 9380738
HMR_2047 | estradiol-17beta + H+ + NADPH + O2 => 4-hydroxy-17beta-estradiol + H2O + NADP+ | endoplasmic reticulum | 1.14.13.67 | ENSLAFG00000025597 or LOC100677295 | 1449532, 9380738
HMR_2050 | estrone + H+ + NADPH + O2 => 4-hydroxyestrone + H2O + NADP+ | lysosome | 1.14.13.67 | ENSLAFG00000025597 or LOC100677295 | 9380738, 1449532
HMR_2077 | 4-hydroxyestrone + H+ + H2O2 <=> estrone-3,4-semiquinone + 2 H2O | lysosome | 1.11.1.7, 1.11.1.8, 1.11.2.2 | EPX or MPO or TPO or LPO or PRDX6 | -
HMR_2051 | estrone + H+ + NADPH + O2 => 4-hydroxyestrone + H2O + NADP+ | endoplasmic reticulum | 1.14.13.67 | ENSLAFG00000025597 or LOC100677295 | 9380738, 1449532
HMR_2078 | 4-hydroxyestrone + H+ + H2O2 <=> estrone-3,4-semiquinone + 2 H2O | endoplasmic reticulum | 1.11.1.7, 1.11.1.8, 1.11.2.2 | EPX or MPO or TPO or LPO or PRDX6 | -
HMR_2054 | estrone + H+ + NADPH + O2 => 16alpha-hydroxyestrone + H2O + NADP+ | endoplasmic reticulum | 1.14.14.1 | LOC100672903 or LOC100669426 or LOC100674617 or ENSLAFG00000011542 or LOC100670142 or ENSLAFG00000013189 or LOC100665901 or LOC100658393 or ENSLAFG00000022626 or ENSLAFG00000025597 or ENSLAFG00000025967 or LOC100666189 or ENSLAFG00000026641 or ENSLAFG00000027100 or ENSLAFG00000028408 or ENSLAFG00000028823 or LOC100677295 or ENSLAFG00000030083 or ENSLAFG00000030541 or ENSLAFG00000030928 | 12038704, 10337002
HMR_2056 | estrone + H+ + NADPH + O2 => 2-hydroxyestrone + H2O + NADP+ | lysosome | 1.14.13.67 | ENSLAFG00000025597 or LOC100677295 | 9380738, 1449532
HMR_2062 | 2-hydroxyestrone + H+ + H2O2 <=> estrone-2,3-semiquinone + 2 H2O | lysosome | 1.11.1.7, 1.11.1.8, 1.11.2.2 | EPX or MPO or TPO or LPO or PRDX6 | -
HMR_2057 | estrone + H+ + NADPH + O2 => 2-hydroxyestrone + H2O + NADP+ | endoplasmic reticulum | 1.14.13.67 | ENSLAFG00000025597 or LOC100677295 | 9380738, 1449532
HMR_2059 | 2-hydroxyestrone + SAM <=> 2-methoxyestrone + H+ + SAH | endoplasmic reticulum | 2.1.1.6 | LRRC51 or TOMT or COMT | 11559542, 9380738
HMR_2063 | 2-hydroxyestrone + H+ + H2O2 <=> estrone-2,3-semiquinone + 2 H2O | endoplasmic reticulum | 1.11.1.7, 1.11.1.8, 1.11.2.2 | EPX or MPO or TPO or LPO or PRDX6 | -
HMR_2069 | 2-hydroxyestrone-1-S-glutathione <=> estrone-2,3-quinone + GSH | mitochondria | 2.5.1.18 | LOC100659524 or MGST1 or LOC100672857 or MGST2 or GSTM3 or HPGDS or GSTZ1 or LOC100666638 or ENSLAFG00000012835 or LOC135230781 or GSTK1 or GSTP1 or LOC100675090 or ENSLAFG00000025910 or LOC100674860 or LOC100668813 or LOC100670040 | 9380738, 12119004
HMR_2073 | 2-hydroxyestrone-4-S-glutathione <=> estrone-2,3-quinone + GSH | mitochondria | 2.5.1.18 | LOC100659524 or MGST1 or LOC100672857 or MGST2 or GSTM3 or HPGDS or GSTZ1 or LOC100666638 or ENSLAFG00000012835 or LOC135230781 or GSTK1 or GSTP1 or LOC100675090 or ENSLAFG00000025910 or LOC100674860 or LOC100668813 or LOC100670040 | 9380738
HMR_2084 | 4-hydroxyestrone-2-S-glutathione <=> estrone-3,4-quinone + GSH | mitochondria | 2.5.1.18 | LOC100659524 or MGST1 or LOC100672857 or MGST2 or GSTM3 or HPGDS or GSTZ1 or LOC100666638 or ENSLAFG00000012835 or LOC135230781 or GSTK1 or GSTP1 or LOC100675090 or ENSLAFG00000025910 or LOC100674860 or LOC100668813 or LOC100670040 | 9380738, 12119004
HMR_2096 | 17beta-estradiol-3,4-quinone + GSH <=> 4-hydroxy-17beta-estradiol-2-S-glutathione | mitochondria | 2.5.1.18 | LOC100659524 or MGST1 or LOC100672857 or MGST2 or GSTM3 or HPGDS or GSTZ1 or LOC100666638 or ENSLAFG00000012835 or LOC135230781 or GSTK1 or GSTP1 or LOC100675090 or ENSLAFG00000025910 or LOC100674860 or LOC100668813 or LOC100670040 | 12119004, 9380738
HMR_2107 | 17beta-estradiol-2,3-quinone + GSH <=> 2-hydroxy-17beta-estradiol-4-S-glutathione | mitochondria | 2.5.1.18 | LOC100659524 or MGST1 or LOC100672857 or MGST2 or GSTM3 or HPGDS or GSTZ1 or LOC100666638 or ENSLAFG00000012835 or LOC135230781 or GSTK1 or GSTP1 or LOC100675090 or ENSLAFG00000025910 or LOC100674860 or LOC100668813 or LOC100670040 | 9705753
HMR_2111 | 17beta-estradiol-2,3-quinone + GSH <=> 2-hydroxy-17beta-estradiol-1-S-glutathione | mitochondria | 2.5.1.18 | LOC100659524 or MGST1 or LOC100672857 or MGST2 or GSTM3 or HPGDS or GSTZ1 or LOC100666638 or ENSLAFG00000012835 or LOC135230781 or GSTK1 or GSTP1 or LOC100675090 or ENSLAFG00000025910 or LOC100674860 or LOC100668813 or LOC100670040 | 9380738
HMR_2070 | 2-hydroxyestrone-1-S-glutathione <=> estrone-2,3-quinone + GSH | endoplasmic reticulum | 2.5.1.18 | LOC100659524 or MGST1 or LOC100672857 or MGST2 or GSTM3 or HPGDS or GSTZ1 or LOC100666638 or ENSLAFG00000012835 or LOC135230781 or GSTK1 or GSTP1 or LOC100675090 or ENSLAFG00000025910 or LOC100674860 or LOC100668813 or LOC100670040 | 9380738, 12119004
HMR_2074 | 2-hydroxyestrone-4-S-glutathione <=> estrone-2,3-quinone + GSH | endoplasmic reticulum | 2.5.1.18 | LOC100659524 or MGST1 or LOC100672857 or MGST2 or GSTM3 or HPGDS or GSTZ1 or LOC100666638 or ENSLAFG00000012835 or LOC135230781 or GSTK1 or GSTP1 or LOC100675090 or ENSLAFG00000025910 or LOC100674860 or LOC100668813 or LOC100670040 | 9380738
HMR_2085 | 4-hydroxyestrone-2-S-glutathione <=> estrone-3,4-quinone + GSH | endoplasmic reticulum | 2.5.1.18 | LOC100659524 or MGST1 or LOC100672857 or MGST2 or GSTM3 or HPGDS or GSTZ1 or LOC100666638 or ENSLAFG00000012835 or LOC135230781 or GSTK1 or GSTP1 or LOC100675090 or ENSLAFG00000025910 or LOC100674860 or LOC100668813 or LOC100670040 | 9380738, 12119004
HMR_2097 | 17beta-estradiol-3,4-quinone + GSH <=> 4-hydroxy-17beta-estradiol-2-S-glutathione | endoplasmic reticulum | 2.5.1.18 | LOC100659524 or MGST1 or LOC100672857 or MGST2 or GSTM3 or HPGDS or GSTZ1 or LOC100666638 or ENSLAFG00000012835 or LOC135230781 or GSTK1 or GSTP1 or LOC100675090 or ENSLAFG00000025910 or LOC100674860 or LOC100668813 or LOC100670040 | 12119004, 9380738
HMR_2108 | 17beta-estradiol-2,3-quinone + GSH <=> 2-hydroxy-17beta-estradiol-4-S-glutathione | endoplasmic reticulum | 2.5.1.18 | LOC100659524 or MGST1 or LOC100672857 or MGST2 or GSTM3 or HPGDS or GSTZ1 or LOC100666638 or ENSLAFG00000012835 or LOC135230781 or GSTK1 or GSTP1 or LOC100675090 or ENSLAFG00000025910 or LOC100674860 or LOC100668813 or LOC100670040 | 9705753
HMR_2112 | 17beta-estradiol-2,3-quinone + GSH <=> 2-hydroxy-17beta-estradiol-1-S-glutathione | endoplasmic reticulum | 2.5.1.18 | LOC100659524 or MGST1 or LOC100672857 or MGST2 or GSTM3 or HPGDS or GSTZ1 or LOC100666638 or ENSLAFG00000012835 or LOC135230781 or GSTK1 or GSTP1 or LOC100675090 or ENSLAFG00000025910 or LOC100674860 or LOC100668813 or LOC100670040 | 9380738
HMR_2071 | 2-hydroxyestrone-1-S-glutathione <=> estrone-2,3-quinone + GSH | peroxisome | 2.5.1.18 | LOC100659524 or MGST1 or LOC100672857 or MGST2 or GSTM3 or HPGDS or GSTZ1 or LOC100666638 or ENSLAFG00000012835 or LOC135230781 or GSTK1 or GSTP1 or LOC100675090 or ENSLAFG00000025910 or LOC100674860 or LOC100668813 or LOC100670040 | 9380738, 12119004
HMR_2075 | 2-hydroxyestrone-4-S-glutathione <=> estrone-2,3-quinone + GSH | peroxisome | 2.5.1.18 | LOC100659524 or MGST1 or LOC100672857 or MGST2 or GSTM3 or HPGDS or GSTZ1 or LOC100666638 or ENSLAFG00000012835 or LOC135230781 or GSTK1 or GSTP1 or LOC100675090 or ENSLAFG00000025910 or LOC100674860 or LOC100668813 or LOC100670040 | 9380738
HMR_2086 | 4-hydroxyestrone-2-S-glutathione <=> estrone-3,4-quinone + GSH | peroxisome | 2.5.1.18 | LOC100659524 or MGST1 or LOC100672857 or MGST2 or GSTM3 or HPGDS or GSTZ1 or LOC100666638 or ENSLAFG00000012835 or LOC135230781 or GSTK1 or GSTP1 or LOC100675090 or ENSLAFG00000025910 or LOC100674860 or LOC100668813 or LOC100670040 | 9380738, 12119004
HMR_2098 | 17beta-estradiol-3,4-quinone + GSH <=> 4-hydroxy-17beta-estradiol-2-S-glutathione | peroxisome | 2.5.1.18 | LOC100659524 or MGST1 or LOC100672857 or MGST2 or GSTM3 or HPGDS or GSTZ1 or LOC100666638 or ENSLAFG00000012835 or LOC135230781 or GSTK1 or GSTP1 or LOC100675090 or ENSLAFG00000025910 or LOC100674860 or LOC100668813 or LOC100670040 | 12119004, 9380738
HMR_2109 | 17beta-estradiol-2,3-quinone + GSH <=> 2-hydroxy-17beta-estradiol-4-S-glutathione | peroxisome | 2.5.1.18 | LOC100659524 or MGST1 or LOC100672857 or MGST2 or GSTM3 or HPGDS or GSTZ1 or LOC100666638 or ENSLAFG00000012835 or LOC135230781 or GSTK1 or GSTP1 or LOC100675090 or ENSLAFG00000025910 or LOC100674860 or LOC100668813 or LOC100670040 | 9705753
HMR_2113 | 17beta-estradiol-2,3-quinone + GSH <=> 2-hydroxy-17beta-estradiol-1-S-glutathione | peroxisome | 2.5.1.18 | LOC100659524 or MGST1 or LOC100672857 or MGST2 or GSTM3 or HPGDS or GSTZ1 or LOC100666638 or ENSLAFG00000012835 or LOC135230781 or GSTK1 or GSTP1 or LOC100675090 or ENSLAFG00000025910 or LOC100674860 or LOC100668813 or LOC100670040 | 9380738
Peroxidase | 17beta-estradiol-3,4-semiquinone + 2 H2O <=> 4-hydroxy-17beta-estradiol + H2O2 | lysosome | 1.11.1.7, 1.11.1.8, 1.11.2.2 | EPX or MPO or TPO or LPO or PRDX6 | -
HMR_2091 | 17beta-estradiol-3,4-semiquinone + O2 => 17beta-estradiol-3,4-quinone + O2- | cytosol | - | - | 9380738
HMR_2100 | 17beta-estradiol-2,3-semiquinone + 2 H2O <=> 2-hydroxyestradiol-17beta + H+ + H2O2 | lysosome | 1.11.1.7, 1.11.1.8, 1.11.2.2 | EPX or MPO or TPO or LPO or PRDX6 | -
HMR_2102 | 17beta-estradiol-2,3-semiquinone + O2 => 17beta-estradiol-2,3-quinone + H+ + O2- | cytosol | - | - | 9380738

Subsystem: Estrogen metabolism